L-homocysteine biosynthesis in Gloeocapsopsis dulcis AAB1 = 1H9

Class: Amino-acid biosynthesis. Proteins placed by automatic annotation (unreviewed entries).

Sub-pathway: L-homocysteine from S-adenosyl-L-homocysteine
Step 1 of 1: adenosylhomocysteinase (EC 3.13.2.1). Genes: ahcY (BWI75_05775, A0A6N8FRW3)
  S-adenosyl-L-homocysteine + H2O = L-homocysteine + adenosine [RHEA:21708]
